Organism: Rhodovulum bhavnagarense. Proteins placed by automatic annotation (unreviewed entries).

Sub-pathway: GMP from guanine
Step 1 of 1: hypoxanthine phosphoribosyltransferase (EC 2.4.2.8); xanthine phosphoribosyltransferase (EC 2.4.2.22). Genes: gpt (EV663_103208, A0A4R2RER1)
  GMP + diphosphate = guanine + 5-phospho-alpha-D-ribose 1-diphosphate [RHEA:25424]
  IMP + diphosphate = hypoxanthine + 5-phospho-alpha-D-ribose 1-diphosphate [RHEA:17973]
  XMP + diphosphate = xanthine + 5-phospho-alpha-D-ribose 1-diphosphate [RHEA:10800]

Pathway: GMP biosynthesis via salvage pathway (purine metabolism) in Rhodovulum bhavnagarense.
